One subsystem of AGORA2 Bacillus pseudomycoides Rock1 4, a genome-scale metabolic model of Bacillus pseudomycoides Rock1 4, version 2.01: 24 reactions and 35 genes.

1. aspartate kinase, irreversible
   L-aspartate + ATP → 4-Phospho-L-aspartate + ADP  (cytosol)
   Genes: 526998.3.224.peg or 526998.3.4325.peg

2. aspartate-semialdehyde dehydrogenase, EC 1.2.1.11
   L-Aspartate 4-semialdehyde + NADP+ + phosphate ⇌ 4-Phospho-L-aspartate + H+ + NADPH  (cytosol)
   Genes: 526998.3.4324_2.peg

3. choline dehydrogenase, EC 1.1.1.-, 1.1.1.1
   Choline + NAD+ → betaine aldehyde + H+ + NADH  (cytosol)
   Genes: Bacillus_pseudomycoides_Rock1_4__.RAST.CDS.5244 or Bacillus_pseudomycoides_Rock1_4__.RAST.CDS.3487

4. betaine-aldehyde dehydrogenase, EC 1.2.1.8
   betaine aldehyde + H2O + NAD+ → glycine betaine + 2 H+ + NADH  (cytosol)
   Genes: Bacillus_pseudomycoides_Rock1_4__.RAST.CDS.2807 or Bacillus_pseudomycoides_Rock1_4__.RAST.CDS.1231

5. betaine-aldehyde dehydrogenase, EC 1.2.1.8
   betaine aldehyde + H2O + NADP+ → glycine betaine + 2 H+ + NADPH  (cytosol)
   Genes: Bacillus_pseudomycoides_Rock1_4__.RAST.CDS.1231 or Bacillus_pseudomycoides_Rock1_4__.RAST.CDS.2807

6. pro-D[c]:oxygen oxidoreductase (deaminating), EC 1.4.3.3
   O2 + D-proline → 1-pyrroline-2-carboxylate + Hydrogen peroxide + H+  (cytosol)
   Genes: Bacillus_pseudomycoides_Rock1_4__.RAST.CDS.2364

7. Glycine Hydroxymethyltransferase, Reversible, EC 2.1.2.1
   L-serine + 5,6,7,8-Tetrahydrofolate ⇌ Glycine + H2O + 5,10-Methylenetetrahydrofolate  (cytosol)
   Genes: 526998.3.3295.peg

8. 5-aminolevulinate synthase, EC 2.3.1.37
   Glycine + H+ + Succinyl-CoA → 5-Amino-4-oxopentanoate + CO2 + CoA  (cytosol)
   Genes: Bacillus_pseudomycoides_Rock1_4__.RAST.CDS.5840

9. glycine-cleavage complex, EC 1.4.4.2
   Glycine + H+ + Lipoylprotein → S-Aminomethyldihydrolipoylprotein + CO2  (cytosol)
   Genes: (Bacillus_pseudomycoides_Rock1_4__.RAST.CDS.3604 or Bacillus_pseudomycoides_Rock1_4__.RAST.CDS.284) or (Bacillus_pseudomycoides_Rock1_4__.RAST.CDS.3603 or Bacillus_pseudomycoides_Rock1_4__.RAST.CDS.283)

10. glycine cleavage complex, EC 2.1.2.10
   S-Aminomethyldihydrolipoylprotein + 5,6,7,8-Tetrahydrofolate → Dihydrolipolprotein + 5,10-Methylenetetrahydrofolate + Ammonium  (cytosol)
   Genes: Bacillus_pseudomycoides_Rock1_4__.RAST.CDS.3602 and Bacillus_pseudomycoides_Rock1_4__.RAST.CDS.4401

11. glycine-cleavage complex, EC 1.8.1.4
   Dihydrolipolprotein + NAD+ → H+ + Lipoylprotein + NADH  (cytosol)
   Genes: (Bacillus_pseudomycoides_Rock1_4__.RAST.CDS.4401 and unknown gene) or (Bacillus_pseudomycoides_Rock1_4__.RAST.CDS.4401 and (Bacillus_pseudomycoides_Rock1_4__.RAST.CDS.283 or Bacillus_pseudomycoides_Rock1_4__.RAST.CDS.3603) and (Bacillus_pseudomycoides_Rock1_4__.RAST.CDS.284 or Bacillus_pseudomycoides_Rock1_4__.RAST.CDS.3604))

12. glycine C-acetyltransferase irreversible
   Acetyl-CoA + Glycine → L-2-amino-3-oxobutanoic acid + CoA  (cytosol)
   Genes: 526998.3.4366_4.peg

13. glycerate dehydrogenase, EC 1.1.1.29
   H+ + 3-hydroxypyruvate + NADH ⇌ D-glycerate + NAD+  (cytosol)
   Genes: Bacillus_pseudomycoides_Rock1_4__.RAST.CDS.1295 or Bacillus_pseudomycoides_Rock1_4__.RAST.CDS.4352

14. Glycerate dehydrogenase (NADP), EC 1.1.1.79, 1.1.1.81
   H+ + 3-hydroxypyruvate + NADPH ⇌ D-glycerate + NADP+  (cytosol)
   Genes: Bacillus_pseudomycoides_Rock1_4__.RAST.CDS.4352 or Bacillus_pseudomycoides_Rock1_4__.RAST.CDS.1295

15. homoserine dehydrogenase (NADH), EC 1.1.1.3
   L-homoserine + NAD+ ⇌ L-Aspartate 4-semialdehyde + H+ + NADH  (cytosol)
   Genes: 526998.3.3345.peg or 526998.3.362.peg or 526998.3.4996.peg

16. homoserine dehydrogenase (NADPH), EC 1.1.1.3
   L-homoserine + NADP+ ⇌ L-Aspartate 4-semialdehyde + H+ + NADPH  (cytosol)
   Genes: 526998.3.3345.peg or 526998.3.362.peg or 526998.3.4996.peg

17. homoserine kinase, EC 2.7.1.39
   ATP + L-homoserine → ADP + H+ + O-phosphonato-L-homoserine(2-)  (cytosol)
   Genes: 526998.3.364_6.peg

18. Threonine Synthase, EC 4.2.3.1
   H2O + O-phosphonato-L-homoserine(2-) → phosphate + L-threonine  (cytosol)
   Genes: 526998.3.3346.peg or 526998.3.363.peg

19. L-threonine dehydrogenase, EC 1.1.1.103
   NAD+ + L-threonine → L-2-amino-3-oxobutanoic acid + H+ + NADH  (cytosol)
   Genes: 526998.3.4365.peg

20. L-Threonine Deaminase, EC 4.3.1.19
   L-threonine → 2-Oxobutanoate + Ammonium  (cytosol)
   Genes: 526998.3.3526_3.peg or 526998.3.4438_2.peg or 526998.3.5387_1.peg

21. 3-Phospho-D-glycerateNAD+ 2-oxidoreductase, EC 1.1.1.95
   3-Phospho-D-glycerate + NAD+ ⇌ 3-phosphonatooxypyruvate(3-) + H+ + NADH  (cytosol)
   Genes: 526998.3.1243.peg

22. Phosphoserine Transaminase, EC 2.6.1.52
   3-phosphonatooxypyruvate(3-) + L-glutamate → 2-Oxoglutarate + O-Phospho-L-serine  (cytosol)
   Genes: 526998.3.1242_2.peg

23. sarcosine oxidase, EC 1.5.3.1
   H2O + O2 + Sarcosine → formaldehyde + Glycine + Hydrogen peroxide  (cytosol)
   Genes: unknown gene and (Bacillus_pseudomycoides_Rock1_4__.RAST.CDS.2361 or Bacillus_pseudomycoides_Rock1_4__.RAST.CDS.2360)

24. d_Serine deaminase, EC 4.3.1.18
   D-serine → Ammonium + Pyruvate  (cytosol)
   Genes: Bacillus_pseudomycoides_Rock1_4__.RAST.CDS.2543 or Bacillus_pseudomycoides_Rock1_4__.RAST.CDS.1581

Genes: Bacillus_pseudomycoides_Rock1_4__.RAST.CDS.5840, 526998.3.4324_2.peg, 526998.3.224.peg, 526998.3.4325.peg, Bacillus_pseudomycoides_Rock1_4__.RAST.CDS.2807, Bacillus_pseudomycoides_Rock1_4__.RAST.CDS.1231, Bacillus_pseudomycoides_Rock1_4__.RAST.CDS.5244, Bacillus_pseudomycoides_Rock1_4__.RAST.CDS.3487, Bacillus_pseudomycoides_Rock1_4__.RAST.CDS.2364, Bacillus_pseudomycoides_Rock1_4__.RAST.CDS.3604, Bacillus_pseudomycoides_Rock1_4__.RAST.CDS.284, Bacillus_pseudomycoides_Rock1_4__.RAST.CDS.3603, Bacillus_pseudomycoides_Rock1_4__.RAST.CDS.283, Bacillus_pseudomycoides_Rock1_4__.RAST.CDS.3602, Bacillus_pseudomycoides_Rock1_4__.RAST.CDS.4401, 526998.3.3295.peg, 526998.3.4366_4.peg, Bacillus_pseudomycoides_Rock1_4__.RAST.CDS.1295, Bacillus_pseudomycoides_Rock1_4__.RAST.CDS.4352, 526998.3.3345.peg, 526998.3.362.peg, 526998.3.4996.peg, 526998.3.364_6.peg, 526998.3.1243.peg, 526998.3.1242_2.peg, Bacillus_pseudomycoides_Rock1_4__.RAST.CDS.2361, Bacillus_pseudomycoides_Rock1_4__.RAST.CDS.2360, Bacillus_pseudomycoides_Rock1_4__.RAST.CDS.2543, Bacillus_pseudomycoides_Rock1_4__.RAST.CDS.1581, 526998.3.4365.peg, 526998.3.3526_3.peg, 526998.3.4438_2.peg, 526998.3.5387_1.peg, 526998.3.3346.peg, 526998.3.363.peg

Subsystem: Glycine, serine, alanine, and threonine metabolism